Cysteine biosynthesis in Simplicispira suum SC1-8

Genome GCF_003008595.1 (Betaproteobacteria); 6 of 8 orthologous groups present.

- CysN, Sulfate adenylyltransferase large subunit (COG2895; EC 2.7.7.4): C6571_RS00455 (WP_245901339.1, 442 aa)
- CysH, Phosphoadenylyl sulfate (PAPS) reductase (COG0175; EC 1.8.4.8): C6571_RS00440 (WP_106447942.1, 213 aa), C6571_RS00450 (WP_106444923.1, 310 aa)
- CysJ, Sulfite reductase alpha subunit (flavoprotein) (COG0369; EC 1.8.1.2): C6571_RS07775 (WP_170094818.1, 730 aa)
- CysI, Sulfite reductase beta subunit (hemoprotein) (COG0155; EC 1.8.1.2): C6571_RS00430 (WP_106444919.1, 598 aa)
- CysE, Serine acetyltransferase (COG1045; EC 2.3.1.30): C6571_RS12965 (WP_106447050.1, 258 aa)
- CysK, Cysteine synthase (COG0031; EC 2.5.1.47): C6571_RS04650 (WP_106445660.1, 305 aa), C6571_RS12755 (WP_106447014.1, 300 aa), C6571_RS13400 (WP_106447123.1, 349 aa)
Not found in this genome: MET3 (COG2046), CysC (COG0529)
